Naphthalene degradation - Enterobacter sichuanensis
KEGG pathway esh00626
Organism: Enterobacter sichuanensis (Prokaryotes > Bacteria > Enterobacteria > Enterobacter)
Genes are placed on KEGG's reference pathway by orthology. The organism may not use every step.
Class: Metabolism > Xenobiotics biodegradation and metabolism

Reactions:
- 1-Hydroxymethylnaphthalene => 1-Naphthaldehyde. 1-Hydroxymethylnaphthalene + NAD+ <=> 1-Naphthaldehyde + NADH + H+ (R06917, EC 1.1.1.1). Catalysed by S-(hydroxymethyl)glutathione dehydrogenase / alcohol dehydrogenase: C1N69_10880; acetaldehyde dehydrogenase / alcohol dehydrogenase: C1N69_12690; alcohol dehydrogenase, propanol-preferring: C1N69_11600.
- (2-Naphthyl)methanol => 2-Naphthaldehyde. (2-Naphthyl)methanol + NAD+ <=> 2-Naphthaldehyde + NADH + H+ (R06927, EC 1.1.1.1). Catalysed by S-(hydroxymethyl)glutathione dehydrogenase / alcohol dehydrogenase: C1N69_10880; acetaldehyde dehydrogenase / alcohol dehydrogenase: C1N69_12690; alcohol dehydrogenase, propanol-preferring: C1N69_11600.
